LOC105176100 targets
Sesamum indicum, PlantRegMap

Method: promoter motif matches that lie in conserved elements or pass the FunTFBS conservation filter

Targets with a functional binding site (FunTFBS) (11):
LOC105157748, LOC105157863, LOC105160154, LOC105160514, LOC105161425, LOC105162023, LOC105166085, LOC105167731, LOC105173131, LOC105174291, LOC105174353

Targets with a motif in a conserved element (101):
LOC105155182, LOC105155457, LOC105155625, LOC105155712, LOC105156376, LOC105156636, LOC105156846, LOC105156876, LOC105157574, LOC105157619, LOC105158081, LOC105158089, LOC105158155, LOC105158286, LOC105158661, LOC105158816, LOC105159030, LOC105159695, LOC105159736, LOC105160147, LOC105160222, LOC105160367, LOC105160393, LOC105160495, LOC105160680,
LOC105160681, LOC105160682, LOC105160683, LOC105160729, LOC105160730, LOC105160734, LOC105161054, LOC105161366, LOC105161854, LOC105162388, LOC105162749, LOC105162908, LOC105163369, LOC105163808, LOC105163981, LOC105164492, LOC105164518, LOC105165245, LOC105165406, LOC105165431, LOC105165814, LOC105166138, LOC105167104, LOC105167217, LOC105167469,
LOC105167598, LOC105167854, LOC105169558, LOC105169981, LOC105170760, LOC105170919, LOC105171413, LOC105172105, LOC105172657, LOC105173144, LOC105173184, LOC105173241, LOC105173449, LOC105173773, LOC105173842, LOC105174019, LOC105174207, LOC105174532, LOC105174929, LOC105174939, LOC105174989, LOC105175696, LOC105175851, LOC105176000, LOC105176127,
LOC105176370, LOC105176463, LOC105176586, LOC105176598, LOC105177263, LOC105178164, LOC105178229, LOC105178286, LOC105178957, LOC105179071, LOC105179219, LOC105179246, LOC105179263, LOC105179631, LOC105179643, LOC105179743, LOC105179747, LOC105179827, LOC105179828, LOC105179890, LOC105179933, psaA, psbM, rrn4.5, TRNAA-CGC,
TRNAG-GCC
